Organism: Cyanidioschyzon merolae
Source: MapMan bin assignment (Mercator4 X4, Ensembl Plants 39)

Alpha-Aurora kinase (1):
- CYME_CMQ044C (aurora kinase)

MapMan bin: Cell cycle > cytokinesis > cell-plate formation
Identifier: 13.4.2
Parent bin: Cell cycle > cytokinesis
Child terms with annotated genes: Cell cycle > cytokinesis > cell-plate formation > alpha-Aurora kinase (1)
